L-proline degradation into L-glutamate in Shewanella livingstonensis

Class: Amino-acid degradation. Proteins placed by automatic annotation (unreviewed entries).

Sub-pathway: L-glutamate from L-proline
Step 2 of 2: L-glutamate gamma-semialdehyde dehydrogenase (EC 1.2.1.88); proline dehydrogenase (EC 1.5.5.2). Genes: putA (EGC82_04375, A0A3G8LRL7)
  L-glutamate 5-semialdehyde + NAD(+) + H2O = L-glutamate + NADH + 2 H(+) [RHEA:30235]
  L-proline + a quinone = (S)-1-pyrroline-5-carboxylate + a quinol + H(+) [RHEA:23784]
